EMC6
Organism: Homo sapiens
Evidence: text mining, prediction, high-throughput screens or automatic expansion of pathway diagrams; not curated as such by hand
Identifier: Q9BV81
Protein name: ER membrane protein complex subunit 6

Text-mined or predicted regulation:
Transcription factors without a cited paper, each regulates transcription of EMC6: E2F1 [PAZAR, DoRothEA confidence D]; NRF1 [ENCODE-proximal]